A KEGG organism pathway
Organism: Schistosoma mansoni (Eukaryotes > Animals > other Protostomes > Flatworms)
Genes are placed on KEGG's reference pathway by orthology. The organism may not use every step.

[Interactions and regulation (reference wiring, genes placed by orthology)]
The complex of Smp_122030 [SH3GL]/Smp_036990 [SH3GL]/Smp_003230 [SH3GLB1] + Smp_005020 [CBL] binds Smp_165470 [EGFR]/Smp_093930.1 [EGFR]/Smp_152680 [EGFR].
The complex of Smp_031100 [EPN] + Smp_171650 [EPS15] binds Smp_165470 [EGFR]/Smp_093930.1 [EGFR]/Smp_152680 [EGFR].
Smp_005020 [CBL] group (Smp_005020 [CBL], Smp_207020 [NEDD4], Smp_123180 [WWP1], Smp_165260 [WWP1]) ubiquitinates Smp_165470 [EGFR]/Smp_093930.1 [EGFR]/Smp_152680 [EGFR].
Smp_104520 [VPS45] binds Smp_052640 [RBSN].
Smp_052640 [RBSN] binds Smp_065180 [EHD1]/Smp_019100 [EHD1].
Smp_010090 [CHMP5] binds Smp_025510 [VPS4].
Smp_025510 [VPS4] binds Smp_094820 [VTA1].
Smp_035110 [CHMP7] binds Smp_045710.1 [CHMP4A_B].
Smp_045710.1 [CHMP4A_B] binds Smp_087620 [PDCD6IP]/Smp_087580 [PDCD6IP].
Smp_055880.1 [CHMP1]/Smp_079000 [CHMP1] binds the complex of Smp_025510 [VPS4] + Smp_094820 [VTA1] and Smp_016390.1 [CHMP2A]/Smp_070030 [CHMP2B].
Smp_093740.1 [HGS] binds Smp_126520 [STAM].

[Genes]
Smp_000730: ADP-ribosylation factor family [K07941]
Smp_124970: phosphatidylinositol-4-phosphate 5-kinase type I, putative [K00889; EC 2.7.1.68]
Smp_151420: phospholipase D [K01115; EC 3.1.4.4]
Smp_044920: dynamin, putative [K01528; EC 3.6.5.5]
Smp_129050: putative dynamin [K01528; EC 3.6.5.5]
Smp_051080: putative clathrin light chain [K04644]
Smp_154420.1: putative clathrin heavy chain [K04646]
Smp_074020: putative alpha adaptin carboxyl-terminal domain [K11824]
Smp_143060: putative clathrin coat assembly protein AP17 [K11827]
Smp_049760: TGF-beta receptor, putative [K04674; EC 2.7.11.30]
Smp_165470: putative receptor Tyrosine Kinase [K04361; EC 2.7.10.1]
Smp_093930.1: putative receptor Tyrosine Kinase [K04361; EC 2.7.10.1]
Smp_152680: Receptor Tyrosine Kinase,putative [K04361; EC 2.7.10.1]
Smp_005020: putative cbl [K04707; EC 2.3.2.27]
Smp_122030: sh3-containing grb2-like protein 1 (endophilin II) [K11247]
Smp_036990: sh3-containing grb2-like protein 3 (endophilin III) [K11247]
Smp_003230: sh3 domain grb2-like protein B1 (endophilin B1) [K11248]
Smp_031100: putative liquid facets [K12471]
Smp_171650: eps-15-related [K12472]
Smp_207020: putative e3 ubiquitin-protein ligase nedd-4 [K10591; EC 2.3.2.26]
Smp_123180: nedd-4-like E3 ubiquitin-protein ligase [K05633; EC 2.3.2.26]
Smp_165260: nedd-4-like E3 ubiquitin-protein ligase [K05633; EC 2.3.2.26]
Smp_130580: hypothetical protein [K12475]
Smp_210820: serine/threonine kinase [K00910; EC 2.7.11.15]
Smp_123640: serine/threonine kinase [K08291; EC 2.7.11.16]
Smp_176980: putative beta-arrestin 1 [K04439]
Smp_126080: putative beta-arrestin 1 [K04439]
Smp_122900: putative beta-arrestin 1 [K04439]
Smp_152290: putative beta-arrestin 1 [K04439]
Smp_082780: putative wiskott-aldrich syndrome protein [K23612]
Smp_101290.1: actin-related protein 2, arp2 [K17260]
Smp_210740: prolyl oligopeptidase (S09 family) [K18584]
Smp_134400: arp2/3 complex subunit 41-related [K05757]
Smp_186700: arp2/3 complex subunit 41-related [K05757]
Smp_010690: putative arp2/3 [K05758]
Smp_127830: putative arp2/3 [K05758]
Smp_032310: putative arp2/3 complex 21 kD subunit [K05756]
Smp_160770.1: putative arp2/3 complex 20 kD subunit [K05755]
Smp_073720.1: putative arp2/3 complex 16 kD subunit (P16-arc) [K05754]
Smp_106930: putative heat shock protein 70 [K03283]
Smp_118830: f-actin capping protein alpha, putative [K10364]
Smp_186650: putative f-actin capping protein beta subunit [K10365]
Smp_050350.1: hypothetical protein [K18467]
Smp_210770: putative vacuolar protein sorting 26, vps26 [K18466]
Smp_173330: putative vacuolar sorting protein [K18468]
Smp_091730: putative sorting nexin [K17918]
Smp_044250: subfamily M67C unassigned peptidase (M67 family) [K11866; EC 3.4.19.12]
Smp_067140: putative rab9 and [K07897; EC 3.6.5.2]
Smp_093740.1: putative hepatocyte growth factor-regulated tyrosine kinase substrate (hgs) [K12182]
Smp_126520: putative signal transducing adapter molecule (stam) [K04705]
Smp_193790: tsg101-related [K12183]
Smp_067540: hypothetical protein [K12184]
Smp_048940: williams-beuren syndrome critical region protein-related [K12185]
Smp_198850: hypothetical protein [K12188]
Smp_053030: hypothetical protein [K12190]
Smp_097620: hypothetical protein [K12189]
Smp_053040: snf7-related [K12195]
Smp_045710.1: snf7-related [K12194]
Smp_032150: neuroendocrine differentiation factor, putative [K12193]
Smp_016390.1: snf7-like protein (bc-2) (putative breast adenocarcinoma marker) [K12191]
Smp_070030: snf7-related [K12192]
Smp_035110: hypothetical protein [K15053]
Smp_025510: putative skd/vacuolar sorting [K12196]
Smp_094820: hypothetical protein [K12199]
Smp_055880.1: chmp1 (chromatin modifying protein) (charged multivesicular body protein), putative [K12197]
Smp_079000: vacuolar assembly/sorting protein D1D2-like protein [K12197]
Smp_010090: snf7-related [K12198]
Smp_057650: protein kiaa0174, putative [K19476]
Smp_087620: putative programmed cell death 6-interacting protein [K12200]
Smp_087580: pcd6 interacting protein-related [K12200]
Smp_042550: sortingnexin-related [K17917]
Smp_003140.1: putative sorting nexin [K17920]
Smp_006920: tyrosine kinase [K05704; EC 2.7.10.2]
Smp_081190: putative rho3 GTPase [K04513]
Smp_104110: putative rho GTPase [K04513]
Smp_171970: putative hypothetical protein [K12478]
Smp_040570.1: putative rab5 [K07889]
Smp_126170: hypothetical protein [K12480]
Smp_052640: hypothetical protein [K12481]
Smp_128440: putative run and fyve domain containing protein [K12482]
Smp_065180: eh domain containing/past-1-related [K12483]
Smp_019100: eh domain containing/past-1-related [K12483]
Smp_104520: vacuolar protein sorting-associated, putative [K12479]
Smp_014660.1: rab-related GTP-binding protein [K07903]
Smp_104670: rab15, 13, 10, 1, 35, 5, and, putative [K07901]
Smp_132330: putative rab15, 13, 10, 1, 35, 5, and [K07876]
Smp_104310: rab11, putative [K07904]
Smp_005670: rab11, putative [K07904]
Smp_001040: kinesin heavy chain [K10396; EC 5.6.1.3]
Smp_169430: cell polarity protein [K04237]
Smp_048550: synapse formation protein [K06093]
Smp_096310: serine/threonine kinase [K06069; EC 2.7.11.13]
Smp_082810.1: cell polarity protein [K04393]
Smp_142850: putative smap1 [K12486]
Smp_138500: centaurin/arf-related [K05737]
Smp_196880: putative development and differentiation-enhancing factor, ddef [K12488]
Smp_000670: CENTB5 protein [K12489]
Smp_198010: centaurin/arf-related [K12491]
Smp_052420: centaurin/arf-related [K12491]
Smp_152370: putative arf gtpase-activating protein [K12492]
Smp_179610: putative arf gtpase-activating protein [K12493]
Smp_147020: putative arf6 guanine nucleotide exchange factor [K12494]
Smp_016380: cytohesin-related guanine nucleotide-exchange protein [K12495]
Smp_124660: putative guanyl-nucleotide exchange factor [K12495]
Smp_034660: cytohesin-related guanine nucleotide-exchange protein [K12495]
Smp_143390: guanyl-nucleotide exchange factor, putative [K18441]
Smp_135280: putative brefeldin A-inhibited guanine nucleotide-exchange protein [K18442]
Smp_101280: golgi-specific brefeldin A-resistance factor,putative [K18443]
Smp_032180: ADP-ribosylation factor, arf, putative [K07937]
Smp_088650: putative adp-ribosylation factor, arf [K07939]

[Compounds on the reference map, across all species]
GDP; GTP; 1-Phosphatidyl-1D-myo-inositol 3-phosphate; 1-Phosphatidyl-D-myo-inositol 4,5-bisphosphate; Phosphatidylinositol-3,4,5-trisphosphate; 1-Phosphatidyl-1D-myo-inositol 3,5-bisphosphate

This pathway is Endocytosis - Schistosoma mansoni.
KEGG pathway smm04144
Class: Cellular Processes > Transport and catabolism

Endocytosis is a mechanism for cells to remove ligands, nutrients, and plasma membrane (PM) proteins, and lipids from the cell surface, bringing them into the cell interior. Transmembrane proteins entering through clathrin-dependent endocytosis (CDE) have sequences in their cytoplasmic domains that bind to the APs (adaptor-related protein complexes) and enable their rapid removal from the PM. In addition to APs and clathrin, there are numerous accessory proteins including dynamin. Depending on the various proteins that enter the endosome membrane, these cargoes are sorted to distinct destinations. Some cargoes, such as nutrient receptors, are recycled back to the PM. Ubiquitylated membrane proteins, such as activated growth-factor receptors, are sorted into intraluminal vesicles and eventually end up in the lysosome lumen via multivesicular endosomes (MVEs). There are distinct mechanisms of clathrin-independent endocytosis (CIE) depending upon the cargo and the cell type.

[Related pathways]
Phosphatidylinositol signaling system; SNARE interactions in vesicular transport; Lysosome; TGF-beta signaling pathway
